Organism: Mus musculus (translated from human by orthology)
Evidence: text mining, prediction, high-throughput screens or automatic expansion of pathway diagrams; not curated as such by hand

Text-mined or predicted regulation:
Cebpb (CCAAT/enhancer-binding protein beta) induces transcription of [this gene product] [ExTRI; PMID 21678417]
Hif1a (Hypoxia-inducible factor 1-alpha) regulates transcription of [this gene product] [HTRIdb, PAZAR, DoRothEA confidence D; PMID 19828020]
Runx1 induces transcription of [this gene product] [ExTRI; PMID 21678417]
Transcription factors without a cited paper, each regulates transcription of [this gene product]: Cebpa, Ctcf, Egr1, Fos, Mitf, Tal1, Znf263 [PAZAR, DoRothEA confidence D]; Tp53 [RegNetwork, TRED, DoRothEA confidence D]

Target: P2rx3
Identifier: Q3UR32
Protein name: P2X purinoceptor 3